Peptidyl-diphthamide biosynthesis in Geospiza fortis

Class: Protein modification. Proteins placed by automatic annotation (unreviewed entries).

Member: diphthine--ammonia ligase (EC 6.3.1.14). Genes: DPH6 (A0A8N5I5J7)
  diphthine-[translation elongation factor 2] + NH4(+) + ATP = diphthamide-[translation elongation factor 2] + AMP + diphosphate + H(+) [RHEA:19753]
Member: 2-(3-amino-3-carboxypropyl)histidine synthase (EC 2.5.1.108). Genes: DPH1 (A0A8N5I138)
  L-histidyl-[translation elongation factor 2] + S-adenosyl-L-methionine = 2-[(3S)-amino-3-carboxypropyl]-L-histidyl-[translation elongation factor 2] + S-methyl-5'-thioadenosine + H(+) [RHEA:36783]
Member: diphthine methyl ester synthase (EC 2.1.1.314). Genes: DPH5 (A0A6I9HIH4)
  2-[(3S)-amino-3-carboxypropyl]-L-histidyl-[translation elongation factor 2] + 4 S-adenosyl-L-methionine = diphthine methyl ester-[translation elongation factor 2] + 4 S-adenosyl-L-homocysteine + 3 H(+) [RHEA:42652]
Other members. Genes: DPH2 (A0A8N5EN29)
